AGORA2 Alistipes sp HGB5: Nucleotide salvage pathway
Organism: Alistipes sp HGB5
3 reactions and 2 genes.

- Guanine + 5-Phospho-alpha-D-ribose 1-diphosphate → GMP + Diphosphate in the cytosol. Guanine Phosphoribosyltransferase (EC 2.4.2.22, 2.4.2.7, 2.4.2.8), encoded by HMPREF9720_RS13315. Rhea 25427; KEGG R01229; MetaNetX MNXR100409.
- Hypoxanthine + 5-Phospho-alpha-D-ribose 1-diphosphate → IMP + Diphosphate in the cytosol. Hypoxanthine Phosphoribosyltransferase (Hypoxanthine) (EC 2.4.2.8), encoded by HMPREF9720_RS13315. Rhea 17976; KEGG R01132; MetaNetX MNXR100752.
- 5-Phospho-alpha-D-ribose 1-diphosphate + uracil → Diphosphate + UMP in the cytosol. uracil phosphoribosyltransferase (EC 2.4.2.9), encoded by unknown gene and HMPREF9720_RS03550. KEGG R00966; MetaNetX MNXR105142.

Genes: HMPREF9720_RS13315, HMPREF9720_RS03550